Threonine and Lysine Metabolism in bacterium 336 3
Subsystem of EMBL GEMs bacterium 336 3, a genome-scale metabolic model of bacterium 336 3. It holds 10 reactions and 12 genes.
The model file names no subsystems; reactions are grouped by the subsystem or pathway that their identifiers have in BiGG, VMH, KEGG or MetaCyc, so a group may be only a fragment of its pathway.

1. Aspartate kinase (ASPK), EC 2.7.2.4
   L-Aspartate + ATP <=> 4-Phospho-L-aspartate + ADP  (cytosol)
   Genes: WP_054039824.1

2. Aspartate-semialdehyde dehydrogenase (ASAD), EC 1.2.1.11
   L-Aspartate 4-semialdehyde + NADP+ + Phosphate <=> 4-Phospho-L-aspartate + H+ + NADPH  (cytosol)
   Genes: WP_054035829.1

3. L-allo-threonine dehydrogenase (ATHRDHr), EC 1.1.1.381
   L-Allo-threonine + NADP+ <=> L-2-Amino-3-oxobutanoate + H+ + NADPH  (cytosol)
   Genes: WP_054039548.1

4. Homoserine dehydrogenase (NADPH) (HSDy), EC 1.1.1.3
   L-Homoserine + NADP+ <=> L-Aspartate 4-semialdehyde + H+ + NADPH  (cytosol)
   Genes: WP_054039824.1 or WP_054040095.1

5. Dihydrodipicolinate synthase (DHDPS)
   L-Aspartate 4-semialdehyde + Pyruvate => 2,3-Dihydrodipicolinate + H+ + 2 H2O  (cytosol)
   Genes: WP_054037176.1

6. Succinyl-diaminopimelate desuccinylase (SDPDS), EC 3.5.1.18
   H2O + N-Succinyl-LL-2,6-diaminoheptanedioate => LL-2,6-Diaminoheptanedioate + Succinate  (cytosol)
   Genes: WP_054043382.1

7. Diaminopimelate epimerase (DAPE), EC 5.1.1.7
   LL-2,6-Diaminoheptanedioate <=> Meso-2,6-Diaminoheptanedioate  (cytosol)
   Genes: WP_054037021.1

8. Diaminopimelate decarboxylase (DAPDC), EC 4.1.1.20
   Meso-2,6-Diaminoheptanedioate + H+ => CO2 + L-Lysine  (cytosol)
   Genes: WP_054036117.1

9. Tetrahydrodipicolinate succinylase (THDPS), EC 2.3.1.117
   H2O + Succinyl-CoA + 2,3,4,5-Tetrahydrodipicolinate => CoA + N-Succinyl-2-L-amino-6-oxoheptanedioate  (cytosol)
   Genes: WP_054037419.1 or WP_054039860.1 or WP_054040066.1

10. Threonine synthase (THRS), EC 4.2.3.1
   H2O + O-Phospho-L-homoserine => Phosphate + L-Threonine  (cytosol)
   Genes: WP_054039139.1